Glycerophospholipid metabolism in Tepidimonas aquatica

Class: Membrane lipid metabolism. Proteins placed by automatic annotation (unreviewed entries).

Member: glycerol-3-phosphate dehydrogenase [NAD(P)(+)] (EC 1.1.1.94); glycerol-3-phosphate dehydrogenase (NAD(+)) (EC 1.1.1.8). Genes: gpsA (Taqua_02162, A0A554WES1)
  sn-glycerol 3-phosphate + NAD(+) = dihydroxyacetone phosphate + NADH + H(+) [RHEA:11092]
  sn-glycerol 3-phosphate + NADP(+) = dihydroxyacetone phosphate + NADPH + H(+) [RHEA:11096]
